Protein lipoylation via endogenous pathway in Tripterygium wilfordii

Class: Protein modification. Proteins placed by automatic annotation (unreviewed entries).

Sub-pathway: protein N(6)-(lipoyl)lysine from octanoyl-[acyl-carrier-protein]
Step 2 of 2: lipoyl synthase (EC 2.8.1.8). Genes: LIP1 (HS088_TW11G00653, A0A7J7D2V4), LIP1P (HS088_TW05G00163, A0A7J7DM41)
  [[Fe-S] cluster scaffold protein carrying a second [4Fe-4S](2+) cluster] + N(6)-octanoyl-L-lysyl-[protein] + 2 oxidized [2Fe-2S]-[ferredoxin] + 2 S-adenosyl-L-methionine + 4 H(+) = [[Fe-S] cluster scaffold protein] + N(6)-[(R)-dihydrolipoyl]-L-lysyl-[protein] + 4 Fe(3+) + 2 hydrogen sulfide + 2 5'-deoxyadenosine + 2 L-methionine + 2 reduced [2Fe-2S]-[ferredoxin] [RHEA:16585]

Not placed at a step:
Other members. Genes: HS088_TW11G00809 (A0A7J7D324)
